Starch and sucrose metabolism - Niveibacterium terrae
KEGG pathway ntb00500
Organism: Niveibacterium terrae (Prokaryotes > Bacteria > Betaproteobacteria > Niveibacterium)
Genes are placed on KEGG's reference pathway by orthology. The organism may not use every step.
Only part of this genome's gene assignments is listed here.
Class: Metabolism > Carbohydrate metabolism

Glycogen biosynthesis, glucose-1P => glycogen/starch (module M00854, complete in this genome)
Step 1: D-Glucose 1-phosphate => UDP-glucose. Reaction R00289.
Step 2: UDP-glucose => Amylose. Reaction R00292.
Step 3: From the substrate of step 1: D-Glucose 1-phosphate => ADP-glucose. ATP + D-Glucose 1-phosphate <=> Diphosphate + ADP-glucose (R00948, EC 2.7.7.27). Catalysed by glucose-1-phosphate adenylyltransferase: glgC (ACHFB9_04620), glgC (ACHFB9_04625).
Step 4: ADP-glucose => Amylose. ADP-glucose + Amylose <=> ADP + Amylose (R02421, EC 2.4.1.21). Catalysed by starch synthase: glgA (ACHFB9_04615).
Step 5: Amylose <=> Starch (R02110, EC 2.4.1.18). Catalysed by 1,4-alpha-glucan branching enzyme: glgB (ACHFB9_05870), ACHFB9_09050.

Further reactions
  Starch => D-Glucose 1-phosphate. Starch + Orthophosphate <=> Amylose + D-Glucose 1-phosphate (R02111, EC 2.4.1.1). Catalysed by 4-alpha-glucanotransferase: malQ (ACHFB9_05880).
  D-Glucose 1-phosphate <=> D-Glucose 6-phosphate (R08639, EC 5.4.2.2). Catalysed by phosphoglucomutase: pgm (ACHFB9_08180).
  D-Glucose 1-phosphate => CDP-glucose. CTP + D-Glucose 1-phosphate <=> Diphosphate + CDP-glucose (R00956, EC 2.7.7.33). Catalysed by glucose-1-phosphate cytidylyltransferase: rfbF (ACHFB9_17910).
  D-Glucose 6-phosphate <=> D-Fructose 6-phosphate (R00771, EC 5.3.1.9). Catalysed by glucose-6-phosphate isomerase: pgi (ACHFB9_04210).
  alpha,alpha'-Trehalose 6-phosphate => alpha,alpha-Trehalose. alpha,alpha'-Trehalose 6-phosphate + H2O <=> alpha,alpha-Trehalose + Orthophosphate (R02778, EC 3.1.3.12). Catalysed by trehalose 6-phosphate phosphatase: otsB (ACHFB9_12500).
  Starch <=> Dextrin + Maltose (R02112, EC 3.2.1.1). Catalysed by alpha-amylase: ACHFB9_05500.
  Maltose => D-Glucose. Maltose + H2O <=> 2 D-Glucose (R00028, EC 3.2.1.20). Catalysed by alpha-glucosidase: ACHFB9_05315.
  Maltose => D-Glucose + Amylose. Amylose + n D-Glucose <=> n Maltose (R05196, EC 2.4.1.25). Catalysed by 4-alpha-glucanotransferase: malQ.
  Maltodextrin => Maltose. Maltodextrin + H2O <=> Maltose (R11262, EC 3.2.1.1). Catalysed by alpha-amylase: ACHFB9_05500.
  Sucrose => D-Glucose + D-Fructose. Sucrose + H2O <=> D-Fructose + D-Glucose (R00801, EC 3.2.1.20). Catalysed by alpha-glucosidase: ACHFB9_05315.

Modules complete in this genome
  Glycogen biosynthesis, glucose-1P => glycogen/starch (M00854)
